Organism: Davidia involucrata
Source: MapMan bin assignment (PLAZA 5.0)

BRCA1-BARD1 heterodimer (4):
Dinv21493, Dinv20210, Dinv14946, Dinv16381

BRCC complex (6):
Dinv38097, Dinv35394, Dinv30571, Dinv42435, Dinv27967, Dinv31849

Resection MRE11-RAD50-NBS1 (MRN) complex (3):
Dinv08347, Dinv28275, Dinv38168

Exonuclease (1):
Dinv24630

Factor (3):
Dinv44438, Dinv38335, Dinv32988

Smc5-Smc6 complex (14):
Dinv17374, Dinv06570, Dinv36333, Dinv32268, Dinv08063, Dinv33844, Dinv09311, Dinv24570, Dinv29372, Dinv14944, Dinv24650, Dinv09746, Dinv14289, Dinv16214

SsDNA endonuclease (4):
Dinv14268, Dinv09375, Dinv14267, Dinv09374

Single-strand annealing (SSA) pathway (3):
Dinv32816 Dinv25593 Dinv32855

MapMan bin: DNA damage response > homologous recombination repair (HR)
Identifier: 14.3
Parent bin: DNA damage response
Child terms with annotated genes: DNA damage response > homologous recombination repair (HR) > BRCA1-BARD1 DNA-damage response heterodimer (4); DNA damage response > homologous recombination repair (HR) > BRCC DNA-damage response complex (6); DNA damage response > homologous recombination repair (HR) > DNA resection MRE11-RAD50-NBS1 (MRN) complex (3); DNA damage response > homologous recombination repair (HR) > exonuclease (EXO1) (1); DNA damage response > homologous recombination repair (HR) > repair factor (MDC1) (3); DNA damage response > homologous recombination repair (HR) > Smc5-Smc6 complex (14); DNA damage response > homologous recombination repair (HR) > ssDNA endonuclease (COM1/SAE2) (4); DNA damage response > homologous recombination repair (HR) > single-strand annealing (SSA) pathway (3)
